MapMan bin: Vesicle trafficking > endocytic trafficking > clathrin-independent machinery
Species: Oryza brachyantha
Database: MapMan bin assignment (PLAZA 5.0)
Identifier: 22.4.5
Parent bin: Vesicle trafficking > endocytic trafficking
Child terms with annotated genes: Vesicle trafficking > endocytic trafficking > clathrin-independent machinery > adapter protein (Flotillin) (3)

Vesicle trafficking > endocytic trafficking > clathrin-independent machinery > adapter protein (Flotillin) (3):
OB10G20730, LOC102700181, OB10G20720
